Organism: Amycolatopsis thailandensis. Proteins placed by automatic annotation (unreviewed entries).

Sub-pathway: sirohydrochlorin from precorrin-2
Step 1 of 1: precorrin-2 dehydrogenase (EC 1.3.1.76). Genes: cobA (CFP71_38170, A0A229RGE4)
  precorrin-2 + NAD(+) = sirohydrochlorin + NADH + 2 H(+) [RHEA:15613]

Pathway: siroheme biosynthesis (porphyrin-containing compound metabolism) in Amycolatopsis thailandensis.
